Streptococcus parauberis DB-M3
==============================

Carbohydrate-active enzymes of this genome, by CAZy family (locus or protein name [GenBank protein]).
Taxonomy ID: 1348
Lineage: cellular organisms; Bacteria; Bacillati; Bacillota; Bacilli; Lactobacillales; Streptococcaceae; Streptococcus
Glycoside Hydrolases (GH) in 31 proteins; GlycosylTransferases (GT) in 22 proteins; Polysaccharide Lyases (PL) in 2 proteins; Carbohydrate Esterases (CE) in 2 proteins; Carbohydrate-Binding Modules (CBM) in 4 proteins

GH1 (8): ACG3JF_00940 [XIJ87262.1]; ACG3JF_01305 [XIJ87330.1]; ACG3JF_09560 [XIJ86955.1]; ACG3JF_00905 [XIJ87256.1]; ACG3JF_05030 [XIJ86178.1]; ACG3JF_01050 [XIJ87283.1]; ACG3JF_00920 [XIJ87259.1]; ACG3JF_01195 [XIJ87310.1]
GH4 (1): ACG3JF_00770 [XIJ87229.1]
GH13 (4): ACG3JF_05920 (TreC) [XIJ86344.1]; ACG3JF_08080 [XIJ86702.1]; ACG3JF_09615 [XIJ86965.1]; ACG3JF_02580 [XIJ87566.1]
GH23 (1): ACG3JF_01115 [XIJ87296.1]
GH25 (1): ACG3JF_09960 [XIJ87027.1]
GH32 (2): ACG3JF_04700 [XIJ87943.1]; ACG3JF_04875 [XIJ87976.1]
GH35 (1): ACG3JF_10155 [XIJ87063.1]
GH38 (1): ACG3JF_03805 [XIJ87787.1]
GH73 (3): ACG3JF_00605 [XIJ87201.1]; ACG3JF_04500 [XIJ87910.1]; ACG3JF_00600 [XIJ87200.1]
GH77 (1): ACG3JF_02555 (MalQ) [XIJ87561.1]
GH84 (1): ACG3JF_03790 [XIJ87784.1]
GH88 (1): ACG3JF_03510 [XIJ87735.1]
GH92 (1): ACG3JF_03785 [XIJ87783.1]
GH125 (1): ACG3JF_03800 [XIJ87786.1]
GH170 (1): ACG3JF_09595 [XIJ86961.1]
GHnc (1): ACG3JF_06365 [XIJ86422.1]
GT2 (5): ACG3JF_00340 [XIJ87149.1]; ACG3JF_00755 [XIJ87227.1]; ACG3JF_02035 [XIJ87466.1]; ACG3JF_05570 [XIJ86281.1]; ACG3JF_00305 [XIJ87142.1]
GT4 (8): ACG3JF_00320 [XIJ87145.1]; ACG3JF_09620 [XIJ86966.1]; ACG3JF_02040 [XIJ87467.1]; ACG3JF_00550 (fragment) [XIJ87190.1]; ACG3JF_00300 (Cps2T) [XIJ87141.1]; ACG3JF_09625 [XIJ86967.1]; ACG3JF_00555 (fragment) [XIJ87191.1]; ACG3JF_02045 [XIJ87468.1]
GT5 (1): ACG3JF_00140 (GlgA) [XIJ87110.1]
GT8 (1): ACG3JF_00540 (fragment) [XIJ87188.1]
GT28 (1): ACG3JF_03280 [XIJ87694.1]
GT35 (2): ACG3JF_02550 (GlgP) [XIJ87560.1]; ACG3JF_00145 [XIJ87111.1]
GT51 (2): ACG3JF_04040 (Pbp1A) [XIJ87820.1]; ACG3JF_07130 (Pbp1B) [XIJ86527.1]
GT119 (2): ACG3JF_10240 [XIJ87077.1]; ACG3JF_09985 (FtsW) [XIJ87032.1]
PL12 (1): ACG3JF_03490 [XIJ87731.1]
CE4 (1): ACG3JF_02870 [XIJ87617.1]
CE9 (1): ACG3JF_04205 (NagA) [XIJ87853.1]
CBM41+CBM48+GH13 (1): ACG3JF_00120 (PulA) [XIJ87106.1]
CBM48+GH13 (1): ACG3JF_00125 (GlgB) [XIJ87107.1]
CBM70+PL8 (1): ACG3JF_03480 [XIJ87729.1]